Clusters of the STRING functional association network
Organism: Oryza punctata

Mixed, incl. Cellular response to virus, and Protein of unknown function DUF674: A0A0E0JE69, A0A0E0KQ15, A0A0E0LR33, A0A0E0LR72, A0A0E0MFV3
Domain of unknown function DUF629, and SUZ domain: A0A0E0JQ13, A0A0E0KHM2, A0A0E0L2I5, A0A0E0L6M8, A0A0E0LYY0, A0A0E0M463, A0A0E0MFA9, A0A0E0MG92, A0A0E0MG93, A0A0E0MGT8, A0A0E0MGW0, A0A0E0MGX1, A0A0E0MGX3, A0A0E0MGX6, A0A0E0MLM2
Domain of unknown function DUF629, and SUZ domain: A0A0E0JQ13, A0A0E0KHM2, A0A0E0L2I5, A0A0E0L6M8, A0A0E0LYY0, A0A0E0M463, A0A0E0MGW0, A0A0E0MGX3, A0A0E0MGX6, A0A0E0MLM2
Domain of unknown function DUF629: A0A0E0JQ13, A0A0E0KHM2, A0A0E0M463, A0A0E0MGW0, A0A0E0MGX3
Mixed, incl. Pyruvate transport, and Cellular copper ion homeostasis: A0A0E0JDM1, A0A0E0JJ53, A0A0E0JK03, A0A0E0JMI7, A0A0E0JNS7, A0A0E0JP28, A0A0E0JTF6, A0A0E0JUA3, A0A0E0JVK7, A0A0E0KFH2, A0A0E0KLP1, A0A0E0KT54, A0A0E0L0V2, A0A0E0L2J8, A0A0E0L2Q9, A0A0E0L6P2, A0A0E0LK30, A0A0E0LM23, A0A0E0LQ59, A0A0E0LQS6, A0A0E0LQT0, A0A0E0LSA9, A0A0E0LSB1, A0A0E0LU16, A0A0E0M0K4, A0A0E0M1R0, A0A0E0MA97, A0A0E0MAA8, A0A0E0MEL2, A0A0E0MJA0
Mixed, incl. Pyruvate transport, and Cellular copper ion homeostasis: A0A0E0JMI7, A0A0E0JTF6, A0A0E0JUA3, A0A0E0JVK7, A0A0E0KFH2, A0A0E0L0V2, A0A0E0L2J8, A0A0E0L2Q9, A0A0E0L6P2, A0A0E0LK30, A0A0E0LM23, A0A0E0LSA9, A0A0E0LU16, A0A0E0M0K4, A0A0E0M1R0, A0A0E0MA97, A0A0E0MAA8, A0A0E0MEL2, A0A0E0MJA0
Mixed, incl. Cellular copper ion homeostasis, and Phytochelatin synthase: A0A0E0JMI7, A0A0E0JTF6, A0A0E0JUA3, A0A0E0KFH2, A0A0E0L0V2, A0A0E0L2J8, A0A0E0L2Q9, A0A0E0L6P2, A0A0E0LSA9, A0A0E0M1R0, A0A0E0MA97, A0A0E0MJA0
Mixed, incl. Cellular copper ion homeostasis, and Nucleoside transporter: A0A0E0JMI7, A0A0E0JTF6, A0A0E0KFH2, A0A0E0L2Q9, A0A0E0LSA9, A0A0E0M1R0, A0A0E0MJA0
Phytochelatin synthase, and Metallothionein: A0A0E0JUA3, A0A0E0L0V2, A0A0E0L2J8, A0A0E0L6P2, A0A0E0MA97
Pyruvate transport: A0A0E0LK30, A0A0E0LM23, A0A0E0LU16, A0A0E0M0K4, A0A0E0MAA8
Mixed, incl. RMND1/Sif2-Sif3/Mrx10, DUF155, and NFD6/NOXY2-like: A0A0E0JDM1, A0A0E0JJ53, A0A0E0JK03, A0A0E0JNS7, A0A0E0JP28, A0A0E0KLP1, A0A0E0KT54, A0A0E0LQ59, A0A0E0LQS6, A0A0E0LQT0, A0A0E0LSB1
Mixed, incl. RMND1/Sif2-Sif3/Mrx10, DUF155, and Mitochondrial proton-transporting ATP synthase complex assembly: A0A0E0JDM1, A0A0E0JNS7, A0A0E0JP28, A0A0E0KLP1, A0A0E0LQ59, A0A0E0LSB1
Mixed, incl. SUN domain-containing Suco/Slp1-like, and Cilium assembly: A0A0E0JKS6, A0A0E0JRQ4, A0A0E0JW99, A0A0E0K2D3, A0A0E0K5E3, A0A0E0K6E2, A0A0E0KH23, A0A0E0KI88, A0A0E0KKG0, A0A0E0KWB7, A0A0E0L388, A0A0E0L8L0, A0A0E0LE83, A0A0E0LUI2, A0A0E0MH15
Mixed, incl. Cilium assembly, and Positive regulation of ERAD pathway: A0A0E0K5E3, A0A0E0KH23, A0A0E0KKG0, A0A0E0KWB7, A0A0E0L388, A0A0E0LUI2
SUN domain-containing Suco/Slp1-like, and Nuclear inner membrane: A0A0E0JKS6, A0A0E0JRQ4, A0A0E0JW99, A0A0E0KI88, A0A0E0LE83
Protein of unknown function (DUF1645), and Protein of unknown function DUF674: A0A0E0JK30, A0A0E0JV76, A0A0E0KUL7, A0A0E0L5W4, A0A0E0LG47
Mixed, incl. Proteinase inhibitor I25, cystatin, conserved site, and Serine protease inhibitor: A0A0E0JDK9, A0A0E0KFB3, A0A0E0L0K3, A0A0E0MG13, OP_Ba004F03-3
Mixed, incl. Lipocalin Blc-like, and Fasciclin-like arabinogalactan protein 15/16/17/18: A0A0E0JPX1, A0A0E0K2B9, A0A0E0KD68, A0A0E0KD69, A0A0E0KJY4, A0A0E0L4A6, A0A0E0LAX2, A0A0E0LH92, A0A0E0LH93, A0A0E0LHA1, A0A0E0LHE3, A0A0E0LI71, A0A0E0LTQ2, A0A0E0LV99, A0A0E0MC86, A0A0E0MJ64, A0A0E0MKX4
Mixed, incl. Fasciclin-like arabinogalactan protein 15/16/17/18, and Protein of unknown function DUF309: A0A0E0JPX1, A0A0E0KJY4, A0A0E0L4A6, A0A0E0LH92, A0A0E0LH93, A0A0E0LHA1, A0A0E0LHE3, A0A0E0LI71, A0A0E0LTQ2, A0A0E0MJ64, A0A0E0MKX4
Fasciclin-like arabinogalactan protein 15/16/17/18, and Uncharacterized protein At4g37920-like: A0A0E0KJY4, A0A0E0LHE3, A0A0E0LI71, A0A0E0LTQ2, A0A0E0MKX4
Lipocalin Blc-like, and Ricin B-like lectin EULS3-like: A0A0E0K2B9, A0A0E0KD68, A0A0E0KD69, A0A0E0LAX2, A0A0E0LV99
Mostly uncharacterized, incl. Inorganic H+ pyrophosphatase, and GBBH-like, N-terminal domain superfamily: A0A0E0JF43, A0A0E0JFB3, A0A0E0JFY2, A0A0E0JI02, A0A0E0JNI3, A0A0E0JSE6, A0A0E0JSL2, A0A0E0JWH6, A0A0E0JWV7, A0A0E0K5N5, A0A0E0K6F1, A0A0E0KAI7, A0A0E0KNG3, A0A0E0KTJ3, A0A0E0KZH9, A0A0E0KZM5, A0A0E0L2B9, A0A0E0L358, A0A0E0L360, A0A0E0L4P6, A0A0E0L8J3, A0A0E0LKS4, A0A0E0LLH2, A0A0E0M1K8, A0A0E0MG87, A0A0E0MIU1
Mixed, incl. Inorganic H+ pyrophosphatase, and GBBH-like, N-terminal domain superfamily: A0A0E0JF43, A0A0E0JI02, A0A0E0JSE6, A0A0E0JSL2, A0A0E0JWH6, A0A0E0JWV7, A0A0E0K5N5, A0A0E0K6F1, A0A0E0KAI7, A0A0E0KNG3, A0A0E0KTJ3, A0A0E0KZH9, A0A0E0L2B9, A0A0E0L358, A0A0E0L360, A0A0E0L8J3, A0A0E0LKS4, A0A0E0LLH2, A0A0E0M1K8, A0A0E0MG87, A0A0E0MIU1
Mixed, incl. GBBH-like, N-terminal domain superfamily, and Style development: A0A0E0JF43, A0A0E0JSE6, A0A0E0JWV7, A0A0E0K5N5, A0A0E0KAI7, A0A0E0KNG3, A0A0E0KTJ3, A0A0E0KZH9, A0A0E0L2B9, A0A0E0LKS4, A0A0E0MG87, A0A0E0MIU1
Mixed, incl. GBBH-like, N-terminal domain superfamily, and Style development: A0A0E0JF43, A0A0E0JSE6, A0A0E0JWV7, A0A0E0KAI7, A0A0E0KTJ3, A0A0E0KZH9, A0A0E0LKS4
Mixed, incl. Cytosine C-5 DNA demethylase activity, and Inorganic H+ pyrophosphatase: A0A0E0JSL2, A0A0E0L358, A0A0E0L8J3, A0A0E0LLH2, A0A0E0M1K8
Mixed, incl. Regulation of histone H3-K27 trimethylation: A0A0E0JFB3, A0A0E0JFY2, A0A0E0JNI3, A0A0E0KZM5, A0A0E0L4P6
Mixed, incl. Nonaspanin (TM9SF), and Transmembrane protein GPR107/GPR108-like: A0A0E0JG09, A0A0E0JGG5, A0A0E0JME2, A0A0E0JNQ8, A0A0E0JQQ5, A0A0E0JW91, A0A0E0K061, A0A0E0K4L4, A0A0E0K6C2, A0A0E0K6C3, A0A0E0K774, A0A0E0K9U0, A0A0E0KB12, A0A0E0KDE0, A0A0E0KI19, A0A0E0KI45, A0A0E0KM23, A0A0E0KSM5, A0A0E0KYZ9, A0A0E0KZW4, A0A0E0L0E9, A0A0E0L0L3, A0A0E0L2X9, A0A0E0L3H4, A0A0E0L6G6, A0A0E0L7D2, A0A0E0L9T0, A0A0E0LAZ8, A0A0E0LDX1, A0A0E0LE28, A0A0E0LHV7, A0A0E0LL74, A0A0E0LNA3, A0A0E0LQC9, A0A0E0LRK2, A0A0E0LT55, A0A0E0LTC2, A0A0E0LV92, A0A0E0LWF4, A0A0E0M1P6, A0A0E0M339, A0A0E0M509, A0A0E0M747, A0A0E0MA73, A0A0E0MC42, A0A0E0MG54, A0A0E0MG72, A0A0E0MI54, A0A0E0MJ84, A0A0E0MK87
Mixed, incl. Nonaspanin (TM9SF), and Lung seven transmembrane receptor: A0A0E0JG09, A0A0E0JME2, A0A0E0JNQ8, A0A0E0K061, A0A0E0K4L4, A0A0E0K6C2, A0A0E0K6C3, A0A0E0K9U0, A0A0E0KB12, A0A0E0KDE0, A0A0E0KI19, A0A0E0KM23, A0A0E0KYZ9, A0A0E0KZW4, A0A0E0L2X9, A0A0E0L6G6, A0A0E0L9T0, A0A0E0LAZ8, A0A0E0LDX1, A0A0E0LE28, A0A0E0LHV7, A0A0E0LL74, A0A0E0LNA3, A0A0E0LQC9, A0A0E0LRK2, A0A0E0LT55, A0A0E0LTC2, A0A0E0LV92, A0A0E0LWF4, A0A0E0M1P6, A0A0E0M339, A0A0E0M509, A0A0E0M747, A0A0E0MA73, A0A0E0MC42, A0A0E0MG54, A0A0E0MG72, A0A0E0MK87
Mixed, incl. Terpene synthase, N-terminal domain, and Anaerobic respiration: A0A0E0JEI4, A0A0E0JHU7, A0A0E0JI01, A0A0E0JLH3, A0A0E0JX04, A0A0E0KDZ6, A0A0E0KE03, A0A0E0KM59, A0A0E0KP76, A0A0E0L011, A0A0E0LR67, A0A0E0LRP1, A0A0E0LTZ4, A0A0E0LZB0, A0A0E0M0Z9, A0A0E0M6R9, A0A0E0M7U0, A0A0E0MCG4, A0A0E0MCU0, A0A0E0MGJ0, A0A0E0MJM0
Mixed, incl. Nonaspanin (TM9SF), and Lung seven transmembrane receptor: A0A0E0JG09, A0A0E0JME2, A0A0E0K061, A0A0E0K4L4, A0A0E0K6C3, A0A0E0K9U0, A0A0E0KB12, A0A0E0KDE0, A0A0E0KI19, A0A0E0KM23, A0A0E0KYZ9, A0A0E0L6G6, A0A0E0LDX1, A0A0E0LHV7, A0A0E0LL74, A0A0E0LNA3, A0A0E0LRK2, A0A0E0LTC2, A0A0E0LV92, A0A0E0LWF4, A0A0E0M1P6, A0A0E0M339, A0A0E0M509, A0A0E0M747, A0A0E0MA73, A0A0E0MG72, A0A0E0MK87
Mixed, incl. Lung seven transmembrane receptor, and Divalent ion tolerance protein, CutA: A0A0E0JG09, A0A0E0JME2, A0A0E0K061, A0A0E0K4L4, A0A0E0K9U0, A0A0E0KDE0, A0A0E0KI19, A0A0E0KM23, A0A0E0L6G6, A0A0E0LL74, A0A0E0LNA3, A0A0E0M1P6, A0A0E0M339, A0A0E0M747, A0A0E0MA73, A0A0E0MG72
Mixed, incl. Lung seven transmembrane receptor, and Divalent ion tolerance protein, CutA: A0A0E0JME2, A0A0E0K4L4, A0A0E0K9U0, A0A0E0KDE0, A0A0E0KI19, A0A0E0KM23, A0A0E0LNA3, A0A0E0M1P6, A0A0E0M747, A0A0E0MA73, A0A0E0MG72
Phospholipid methyltransferase , and Lung seven transmembrane receptor: A0A0E0K4L4, A0A0E0KDE0, A0A0E0KM23, A0A0E0M1P6, A0A0E0MA73
Mixed, incl. YbeD-like domain superfamily, and Clathrin-coated vesicle cargo loading: A0A0E0JG09, A0A0E0K061, A0A0E0L6G6, A0A0E0LL74, A0A0E0M339
Mixed, incl. Nucleosomal DNA binding, and Pla a 1-like: A0A0E0JLH3, A0A0E0KM59, A0A0E0L011, A0A0E0LTZ4, A0A0E0LZB0, A0A0E0M0Z9, A0A0E0MCG4
Nonaspanin (TM9SF): A0A0E0K6C3, A0A0E0KB12, A0A0E0KYZ9, A0A0E0LDX1, A0A0E0LHV7, A0A0E0LRK2, A0A0E0LTC2, A0A0E0LV92, A0A0E0LWF4, A0A0E0M509, A0A0E0MK87
Nonaspanin (TM9SF): A0A0E0KB12, A0A0E0KYZ9, A0A0E0LTC2, A0A0E0LWF4, A0A0E0M509
Mixed, incl. Jlp2/Ccd25, and Transmembrane protein 18: A0A0E0JNQ8, A0A0E0K6C2, A0A0E0KZW4, A0A0E0L2X9, A0A0E0LAZ8, A0A0E0LE28, A0A0E0LQC9, A0A0E0LT55, A0A0E0MC42, A0A0E0MG54
Jlp2/Ccd25, and Detection of mechanical stimulus: A0A0E0JNQ8, A0A0E0K6C2, A0A0E0KZW4, A0A0E0LAZ8, A0A0E0MG54
